Organism: Brassica napus
Source: MapMan bin assignment (PLAZA 5.0)

Genes assigned to this bin (4):
A03p27830, A09p55960, C03p33570, C08p38940

MapMan bin: Lipid metabolism > phytosterol biosynthesis > plant sterol pathway > cyclopropylsterol isomerase (CPI)
Identifier: 5.5.1.8
Parent bin: Lipid metabolism > phytosterol biosynthesis > plant sterol pathway
